Protoheme biosynthesis in Falsiruegeria litorea R37

Class: Porphyrin-containing compound metabolism. Proteins placed by automatic annotation (unreviewed entries).

Sub-pathway: protoheme from protoporphyrin-IX
Step 1 of 1: protoporphyrin ferrochelatase (EC 4.98.1.1); coproporphyrin ferrochelatase (EC 4.99.1.9). Genes: hemH (TRL7639_04103, A0A1Y5TR34)
  heme b + 2 H(+) = protoporphyrin IX + Fe(2+) [RHEA:22584]
  Fe-coproporphyrin III + 2 H(+) = coproporphyrin III + Fe(2+) [RHEA:49572]
